Organism: Acinetobacter wuhouensis. Proteins placed by automatic annotation (unreviewed entries).

Sub-pathway: 2-amino-4-hydroxy-6-hydroxymethyl-7,8-dihydropteridine diphosphate from 7,8-dihydroneopterin triphosphate
Step 3 of 4: dihydroneopterin aldolase (EC 4.1.2.25). Genes: folB (EXU28_07275, A0A4Q7AL63)
  7,8-dihydroneopterin = 6-hydroxymethyl-7,8-dihydropterin + glycolaldehyde [RHEA:10540]

Sub-pathway: 7,8-dihydrofolate from 2-amino-4-hydroxy-6-hydroxymethyl-7,8-dihydropteridine diphosphate and 4-aminobenzoate
Step 1 of 2: dihydropteroate synthase (EC 2.5.1.15). Genes: sul2 (EXU28_18620, A0A385BZW7), folP (EXU28_10825, A0A4Q7AIC3)
  (7,8-dihydropterin-6-yl)methyl diphosphate + 4-aminobenzoate = 7,8-dihydropteroate + diphosphate [RHEA:19949]
Step 2 of 2: tetrahydrofolate synthase (EC 6.3.2.17); dihydrofolate synthase (EC 6.3.2.12). Genes: folC (EXU28_16480, A0A4Q7AFE9)
  (6S)-5,6,7,8-tetrahydrofolyl-(gamma-L-Glu)(n) + L-glutamate + ATP = (6S)-5,6,7,8-tetrahydrofolyl-(gamma-L-Glu)(n+1) + ADP + phosphate + H(+) [RHEA:10580]
  7,8-dihydropteroate + L-glutamate + ATP = 7,8-dihydrofolate + ADP + phosphate + H(+) [RHEA:23584]
  (6R)-5,10-methylenetetrahydrofolyl-(gamma-L-Glu)(n) + L-glutamate + ATP = (6R)-5,10-methylenetetrahydrofolyl-(gamma-L-Glu)(n+1) + ADP + phosphate + H(+) [RHEA:51912]
  10-formyltetrahydrofolyl-(gamma-L-Glu)(n) + L-glutamate + ATP = 10-formyltetrahydrofolyl-(gamma-L-Glu)(n+1) + ADP + phosphate + H(+) [RHEA:51904]

Sub-pathway: 5,6,7,8-tetrahydrofolate from 7,8-dihydrofolate
Step 1 of 1: dihydrofolate reductase (EC 1.5.1.3). Genes: EXU28_05745 (A0A4Q7AHH9)
  (6S)-5,6,7,8-tetrahydrofolate + NADP(+) = 7,8-dihydrofolate + NADPH + H(+) [RHEA:15009]

Not placed at a step:
Other members. Genes: folK (EXU28_09835, A0A4Q7AGU2), EXU28_07280 (A0A4Q7AGX1)

Pathway: tetrahydrofolate biosynthesis (cofactor biosynthesis) in Acinetobacter wuhouensis.
